Caprolactam degradation - Sinorhizobium numidicum
KEGG pathway enu00930
Organism: Sinorhizobium numidicum (Prokaryotes > Bacteria > Alphaproteobacteria > Sinorhizobium)
The steps and any description are KEGG's general ones. This genome's genes are matched to them by orthology.
Class: Metabolism > Xenobiotics biodegradation and metabolism

Reactions
  epsilon-Caprolactone => 6-Hydroxyhexanoic acid. epsilon-Caprolactone + H2O <=> 6-Hydroxyhexanoic acid (R03751, EC 3.1.1.17). Catalysed by gluconolactonase: PYH37_001257.
  5-Carboxy-2-pentenoyl-CoA => (3S)-3-Hydroxyadipyl-CoA. 5-Carboxy-2-pentenoyl-CoA + H2O <=> (3S)-3-Hydroxyadipyl-CoA (R06942, EC 4.2.1.17). Catalysed by enoyl-CoA hydratase: PYH37_002569; 3-hydroxyacyl-CoA dehydrogenase / enoyl-CoA hydratase / 3-hydroxybutyryl-CoA epimerase: PYH37_002739.
  (3S)-3-Hydroxyadipyl-CoA => 3-Oxoadipyl-CoA. (3S)-3-Hydroxyadipyl-CoA + NAD+ <=> 3-Oxoadipyl-CoA + NADH + H+ (R06941, EC 1.1.1.35). Catalysed by 3-hydroxyacyl-CoA dehydrogenase / enoyl-CoA hydratase / 3-hydroxybutyryl-CoA epimerase: PYH37_002739.
